L-cysteine biosynthesis in Actinomadura logoneensis

Class: Amino-acid biosynthesis. Proteins placed by automatic annotation (unreviewed entries).

Sub-pathway: L-cysteine from L-homocysteine and L-serine
Step 1 of 2: cystathionine beta-synthase (EC 4.2.1.22). Genes: DZF91_10045 (A0A372JPN8)
  L-homocysteine + L-serine = L,L-cystathionine + H2O [RHEA:10112]
